A KEGG organism pathway
Organism: Trichodesmium erythraeum (Prokaryotes > Bacteria > Cyanobacteriota > Trichodesmium)
The steps and any description are KEGG's general ones. This genome's genes are matched to them by orthology.

Reaction sequence 1:
1) D-Glucose 1-phosphate => dTDP-glucose. dTTP + D-Glucose 1-phosphate <=> Diphosphate + dTDP-glucose (R02328, EC 2.7.7.24). Catalysed by glucose-1-phosphate thymidylyltransferase: Tery_1537.
2) dTDP-glucose => dTDP-4-oxo-6-deoxy-D-glucose. dTDP-glucose <=> dTDP-4-oxo-6-deoxy-D-glucose + H2O (R06513, EC 4.2.1.46). Catalysed by dTDP-glucose 4,6-dehydratase: Tery_0957.
3) dTDP-4-oxo-6-deoxy-D-glucose <=> dTDP-4-dehydro-beta-L-rhamnose (R06514, EC 5.1.3.13). Catalysed by dTDP-4-dehydrorhamnose 3,5-epimerase: Tery_1346.
4) dTDP-4-dehydro-beta-L-rhamnose => dTDP-L-rhamnose. dTDP-L-rhamnose + NADP+ <=> dTDP-4-dehydro-beta-L-rhamnose + NADPH + H+ (R02777, EC 1.1.1.133). Catalysed by dTDP-4-dehydrorhamnose reductase: Tery_1344.

Further reactions:
D-Glucose 1-phosphate <=> D-Glucose 6-phosphate (R08639, EC 5.4.2.2). Catalysed by phosphoglucomutase: Tery_1084.
1D-myo-Inositol 3-phosphate => myo-Inositol. 1D-myo-Inositol 3-phosphate + H2O <=> myo-Inositol + Orthophosphate (R01187, EC 3.1.3.25). Catalysed by myo-inositol-1(or 4)-monophosphatase: Tery_4756, Tery_0756.
D-Glucose => D-Glucose 6-phosphate. ATP + D-Glucose <=> ADP + D-Glucose 6-phosphate (R00299, EC 2.7.1.2). Catalysed by glucokinase: Tery_0774; glucokinase: Tery_2875.

This pathway is Streptomycin biosynthesis - Trichodesmium erythraeum.
KEGG pathway ter00521
Class: Metabolism > Biosynthesis of other secondary metabolites

Modules complete in this genome:
dTDP-L-Rha biosynthesis, Glc-1P => dTDP-L-Rha (M00793)
